A KEGG organism pathway
Organism: Hungateiclostridiaceae bacterium KB18 (Prokaryotes > Bacteria > Clostridia > unclassified Oscillospiraceae)
Derived from the reference map by orthology, which does not show that the pathway is active here.

## Reaction sequence 1
1) L-Glutamate => N-Acetyl-L-glutamate. Acetyl-CoA + L-Glutamate <=> CoA + N-Acetyl-L-glutamate (R00259, EC 2.3.1.1). Catalysed by glutamate N-acetyltransferase / amino-acid N-acetyltransferase: A4V00_00545.
2) N-Acetyl-L-glutamate => N-Acetyl-L-glutamate 5-phosphate. ATP + N-Acetyl-L-glutamate <=> ADP + N-Acetyl-L-glutamate 5-phosphate (R02649, EC 2.7.2.8). Catalysed by acetylglutamate kinase: A4V00_00535.
3) N-Acetyl-L-glutamate 5-phosphate => N-Acetyl-L-glutamate 5-semialdehyde. N-Acetyl-L-glutamate 5-semialdehyde + Orthophosphate + NADP+ <=> N-Acetyl-L-glutamate 5-phosphate + NADPH + H+ (R03443, EC 1.2.1.38). Catalysed by N-acetyl-gamma-glutamyl-phosphate reductase: A4V00_00550.
4) N-Acetyl-L-glutamate 5-semialdehyde => N-Acetylornithine. N-Acetylornithine + 2-Oxoglutarate <=> N-Acetyl-L-glutamate 5-semialdehyde + L-Glutamate (R02283, EC 2.6.1.11). Catalysed by acetylornithine/N-succinyldiaminopimelate aminotransferase: A4V00_00530.
5) N-Acetylornithine <=> L-Ornithine. N-Acetylornithine + L-Glutamate <=> L-Ornithine + N-Acetyl-L-glutamate (R02282, EC 2.3.1.35). Catalysed by glutamate N-acetyltransferase / amino-acid N-acetyltransferase: A4V00_00545.

## Reaction sequence 2
1) Carbamoyl phosphate + L-Ornithine => L-Citrulline. Carbamoyl phosphate + L-Ornithine <=> Orthophosphate + L-Citrulline (R01398, EC 2.1.3.3). Catalysed by ornithine carbamoyltransferase: A4V00_00525.
2) L-Citrulline + L-Aspartate => N-(L-Arginino)succinate. ATP + L-Citrulline + L-Aspartate <=> AMP + Diphosphate + N-(L-Arginino)succinate (R01954, EC 6.3.4.5). Catalysed by argininosuccinate synthase: A4V00_00565.
3) N-(L-Arginino)succinate => L-Arginine + Fumarate. N-(L-Arginino)succinate <=> Fumarate + L-Arginine (R01086, EC 4.3.2.1). Catalysed by argininosuccinate lyase: A4V00_00555.

## Reaction sequence 3 (genes listed for only part of it)
1) Ammonia => L-Glutamine. ATP + L-Glutamate + Ammonia <=> ADP + Orthophosphate + L-Glutamine (R00253, EC 6.3.1.2). Catalysed by glutamine synthetase: A4V00_15085, A4V00_15200, A4V00_15220.
2) L-Glutamine => Carbamoyl phosphate. 2 ATP + L-Glutamine + HCO3- + H2O <=> 2 ADP + Orthophosphate + L-Glutamate + Carbamoyl phosphate (R00575, EC 6.3.5.5). Catalysed by carbamoyl-phosphate synthase large subunit: A4V00_19865, A4V00_15095; carbamoyl-phosphate synthase small subunit: A4V00_15090.
3) Carbamoyl phosphate => L-Citrulline. Reaction R01398 (A4V00_00525), as in step 1 of reaction sequence 2.
4) L-Citrulline => N-(L-Arginino)succinate. Reaction R01954 (A4V00_00565), as in step 2 of reaction sequence 2.
5) N-(L-Arginino)succinate => L-Arginine. Reaction R01086 (A4V00_00555), as in step 3 of reaction sequence 2.
6) L-Arginine => CO2 + Ammonia. Reaction R13308. No gene is listed for this step.

## Further reactions
L-Glutamate <=> Ammonia. L-Glutamate + NADP+ + H2O <=> 2-Oxoglutarate + Ammonia + NADPH + H+ (R00248, EC 1.4.1.4). Catalysed by glutamate dehydrogenase (NADP+): A4V00_14305.
L-Glutamine => Ammonia. L-Glutamine + H2O <=> L-Glutamate + Ammonia (R00256, EC 3.5.1.2, 6.3.5.5). Catalysed by glutaminase: A4V00_05535; carbamoyl-phosphate synthase large subunit: A4V00_19865, A4V00_15095; carbamoyl-phosphate synthase small subunit: A4V00_15090.

The pathway described above: Arginine biosynthesis - Hungateiclostridiaceae bacterium KB18
KEGG pathway ruk00220
Class: Metabolism > Amino acid metabolism

## Modules complete in this genome
Ornithine biosynthesis, glutamate => ornithine (M00028)
Arginine biosynthesis, ornithine => arginine (M00844)
